threonine degradation II

Organism: Drosophila melanogaster
Source: FlyCyc (gene list; steps from MetaCyc) (computationally predicted pathway/genome database)

Steps:
1. L-threonine + NAD+ => L-2-amino-3-oxobutanoate + NADH + H+ (EC 1.1.1.103; THREODEHYD-RXN)
2. L-2-amino-3-oxobutanoate + coenzyme A <=> glycine + acetyl-CoA (EC 2.3.1.29; AKBLIG-RXN)

Identifier: THREONINE-DEG2-PWY
Synonyms: threonine dehydrogenase pathway; TDG pathway
Pathway class: L-threonine Degradation
Part of: superpathway of L-threonine metabolism
Expected taxonomic range: Fungi; Metazoa; Bacteria; Archaea
